Protein lipoylation via endogenous pathway in Sphingopyxis flava

Class: Protein modification. Proteins placed by automatic annotation (unreviewed entries).

Sub-pathway: protein N(6)-(lipoyl)lysine from octanoyl-[acyl-carrier-protein]
Step 1 of 2: lipoyl(octanoyl) transferase (EC 2.3.1.181). Genes: lipB (SAMN06295937_101322, A0A1T5D6E3)
  octanoyl-[ACP] + L-lysyl-[protein] = N(6)-octanoyl-L-lysyl-[protein] + holo-[ACP] + H(+) [RHEA:17665]
Step 2 of 2: lipoyl synthase (EC 2.8.1.8). Genes: lipA (SAMN06295937_100321, A0A1T5A9W9)
  [[Fe-S] cluster scaffold protein carrying a second [4Fe-4S](2+) cluster] + N(6)-octanoyl-L-lysyl-[protein] + 2 oxidized [2Fe-2S]-[ferredoxin] + 2 S-adenosyl-L-methionine + 4 H(+) = [[Fe-S] cluster scaffold protein] + N(6)-[(R)-dihydrolipoyl]-L-lysyl-[protein] + 4 Fe(3+) + 2 hydrogen sulfide + 2 5'-deoxyadenosine + 2 L-methionine + 2 reduced [2Fe-2S]-[ferredoxin] [RHEA:16585]
